Phospholipid metabolism in Ketogulonicigenium robustum

Class: Lipid metabolism. Proteins placed by automatic annotation (unreviewed entries).

Member: acyl phosphate:glycerol-3-phosphate acyltransferase (EC 2.3.1.275). Genes: plsY (BVG79_00394, A0A1W6NXC9)
  an acyl phosphate + sn-glycerol 3-phosphate = a 1-acyl-sn-glycero-3-phosphate + phosphate [RHEA:34075]
Member: phosphate acyltransferase (EC 2.3.1.274). Genes: plsX (BVG79_01193, A0A1W6NZC7)
  a fatty acyl-[ACP] + phosphate = an acyl phosphate + holo-[ACP] [RHEA:42292]
